Organism: Sequoiadendron giganteum
Source: MapMan bin assignment (PLAZA 5.0)

Genes assigned to this bin (2):
- SEGI_01562
- SEGI_07594

MapMan bin: Protein translocation > peroxisome > importomer translocation system > cargo-receptor docking complex > component Pex13
Identifier: 23.4.1.2.1
Parent bin: Protein translocation > peroxisome > importomer translocation system > cargo-receptor docking complex
